Glyoxylate and dicarboxylate metabolism - Lysinibacillus irui
KEGG pathway liu00630
Organism: Lysinibacillus irui (Prokaryotes > Bacteria > Bacilli > Lysinibacillus)
The steps and any description are KEGG's general ones. This genome's genes are matched to them by orthology.
Only part of this genome's gene assignments is listed here.
Class: Metabolism > Carbohydrate metabolism

Glyoxylate cycle (module M00012, complete in this genome):
Step 1: Acetyl-CoA + Oxaloacetate <=> Citrate. Citrate + CoA <=> Acetyl-CoA + H2O + Oxaloacetate (R00351, EC 2.3.3.5). Catalysed by 2-methylcitrate synthase: citZ (OU989_16400).
Step 2: Citrate <=> cis-Aconitate. Citrate <=> cis-Aconitate + H2O (R01325, EC 4.2.1.3). Catalysed by aconitate hydratase A / 2-methylisocitrate dehydratase: acnA (OU989_11795).
Step 3: cis-Aconitate <=> Isocitrate. Isocitrate <=> cis-Aconitate + H2O (R01900, EC 4.2.1.3). Catalysed by aconitate hydratase A / 2-methylisocitrate dehydratase: acnA.
Step 4: Isocitrate => Glyoxylate. Isocitrate <=> Succinate + Glyoxylate (R00479, EC 4.1.3.1). Catalysed by isocitrate/methylisocitrate lyase: aceA (OU989_00640).
Step 5: Acetyl-CoA + Glyoxylate <=> (S)-Malate. (S)-Malate + CoA <=> Acetyl-CoA + H2O + Glyoxylate (R00472, EC 2.3.3.9). Catalysed by malate synthase: aceB (OU989_00645).
Step 6: (S)-Malate <=> Oxaloacetate. (S)-Malate + NAD+ <=> Oxaloacetate + NADH + H+ (R00342, EC 1.1.1.37). Catalysed by malate dehydrogenase: mdh (OU989_07460), mdh (OU989_16390).

Propanoyl-CoA metabolism, propanoyl-CoA => succinyl-CoA (module M00741, partly present):
Step 1: Propanoyl-CoA => (S)-Methylmalonyl-CoA. ATP + Propanoyl-CoA + HCO3- <=> ADP + Orthophosphate + (S)-Methylmalonyl-CoA (R01859, EC 6.4.1.3). Catalysed by propionyl-CoA carboxylase beta subunit: OU989_13735.
Step 2: (S)-Methylmalonyl-CoA => (R)-Methylmalonyl-CoA. (R)-Methylmalonyl-CoA <=> (S)-Methylmalonyl-CoA (R02765, EC 5.1.99.1). Catalysed by methylmalonyl-CoA/ethylmalonyl-CoA epimerase: mce (OU989_13740).
Step 3: (R)-Methylmalonyl-CoA <=> Succinyl-CoA (R00833, EC 5.4.99.2). Catalysed by methylmalonyl-CoA mutase: scpA (OU989_13765), OU989_13770.

Further reactions:
Acetyl-CoA => Acetoacetyl-CoA. 2 Acetyl-CoA <=> CoA + Acetoacetyl-CoA (R00238, EC 2.3.1.9). Catalysed by acetyl-CoA C-acetyltransferase: OU989_02415, OU989_05795, OU989_18140.
(R)-3-Hydroxybutanoyl-CoA => Crotonoyl-CoA. (R)-3-Hydroxybutanoyl-CoA <=> Crotonoyl-CoA + H2O (R03027, EC 4.2.1.55). Catalysed by 3-hydroxybutyryl-CoA dehydratase: OU989_16385, OU989_22705.
(2S)-Ethylmalonyl-CoA <=> (2R)-Ethylmalonyl-CoA (R09979, EC 5.1.99.1). Catalysed by methylmalonyl-CoA/ethylmalonyl-CoA epimerase: mce.
2-Phosphoglycolate => Glycolate. 2-Phosphoglycolate + H2O <=> Glycolate + Orthophosphate (R01334, EC 3.1.3.18). Catalysed by phosphoglycolate phosphatase: OU989_07090.
Glycolate + Oxygen <=> Glyoxylate + Hydrogen peroxide (R00475, EC 1.1.3.15). Catalysed by glycolate dehydrogenase FAD-linked subunit: OU989_18185; glycolate dehydrogenase iron-sulfur subunit: OU989_18180.
Hydrogen peroxide => Oxygen. 2 Hydrogen peroxide <=> Oxygen + 2 H2O (R00009, EC 1.11.1.6). Catalysed by catalase: OU989_01000, OU989_03470, OU989_18825, OU989_19825.
Glycine => L-Serine. 5,10-Methylenetetrahydrofolate + Glycine + H2O <=> Tetrahydrofolate + L-Serine (R00945, EC 2.1.2.1). Catalysed by glycine hydroxymethyltransferase: OU989_02580.
Hydroxypyruvate => D-Glycerate. D-Glycerate + NAD+ <=> Hydroxypyruvate + NADH + H+ (R01388, EC 1.1.1.26). Catalysed by glyoxylate reductase: OU989_01815.
Glycine => Ammonia. Glycine + Tetrahydrofolate + NAD+ <=> 5,10-Methylenetetrahydrofolate + Ammonia + CO2 + NADH + H+ (R01221, EC 1.4.1.27). Catalysed by glycine cleavage system P protein (glycine dehydrogenase) subunit 1: gcvPA (OU989_12885), gcvPA (OU989_14485); glycine cleavage system P protein (glycine dehydrogenase) subunit 2: gcvPB (OU989_12880), gcvPB (OU989_14480); dihydrolipoyl dehydrogenase: lpdA (OU989_03865), lpdA (OU989_13790); glycine cleavage system T protein (aminomethyltransferase): gcvT (OU989_14490); glycine cleavage system H protein: gcvH (OU989_17780).
Oxalate => Formate. Oxalate <=> Formate + CO2 (R00522, EC 4.1.1.2). Catalysed by oxalate decarboxylase: OU989_11740.
Formate <=> CO2. Formate + NAD+ <=> H+ + CO2 + NADH (R00519, EC 1.17.1.9). Catalysed by formate dehydrogenase major subunit: fdhF (OU989_12840).
Glycolate => Glyoxylate. Glycolate + Acceptor <=> Glyoxylate + Reduced acceptor (R00476, EC 1.1.99.14). Catalysed by glycolate dehydrogenase FAD-linked subunit: OU989_18185; glycolate dehydrogenase iron-sulfur subunit: OU989_18180.
Glycolate <=> Glyoxylate. Glycolate + NAD+ <=> Glyoxylate + NADH + H+ (R00717, EC 1.1.1.26). Catalysed by glyoxylate reductase: OU989_01815.
L-Glutamate => L-Glutamine. ATP + L-Glutamate + Ammonia <=> ADP + Orthophosphate + L-Glutamine (R00253, EC 6.3.1.2). Catalysed by glutamine synthetase: glnA (OU989_05355), glnA (OU989_05955).
D-Glycerate => 2-Phospho-D-glycerate. D-Glycerate + ATP <=> 2-Phospho-D-glycerate + ADP (R08572, EC 2.7.1.165). Catalysed by glycerate 2-kinase: OU989_18685.
Acetate => Acetyl-CoA. ATP + Acetate + CoA <=> AMP + Diphosphate + Acetyl-CoA (R00235, EC 6.2.1.1). Catalysed by acetyl-CoA synthetase: OU989_16500, acsA (OU989_16615), OU989_21415.
4-Hydroxy-2-oxoglutarate <=> Pyruvate + Glyoxylate (R00470, EC 4.1.3.42). Catalysed by 2-dehydro-3-deoxyphosphogluconate aldolase / (4S)-4-hydroxy-2-oxoglutarate aldolase: OU989_21265.
meso-Tartaric acid <=> 2-Hydroxy-3-oxosuccinate. meso-Tartaric acid + NAD+ <=> 2-Hydroxy-3-oxosuccinate + NADH + H+ (R02545, EC 1.1.1.93). Catalysed by tartrate dehydrogenase/decarboxylase / D-malate dehydrogenase: OU989_07875.
(R,R)-Tartaric acid <=> 2-Hydroxy-3-oxosuccinate. (R,R)-Tartaric acid + NAD+ <=> 2-Hydroxy-3-oxosuccinate + NADH + H+ (R06180, EC 1.1.1.93). Catalysed by tartrate dehydrogenase/decarboxylase / D-malate dehydrogenase: OU989_07875.

Modules complete in this genome:
Glyoxylate cycle (M00012)
Glycine cleavage system (M00621)
